Terpenoid backbone biosynthesis - Allofrancisella frigidaquae
KEGG pathway afri00900
Organism: Allofrancisella frigidaquae (Prokaryotes > Bacteria > other Gammaproteobacteria > Allofrancisella)
Derived from the reference map by orthology, which does not show that the pathway is active here.
Only part of this genome's gene assignments is listed here.
Class: Metabolism > Metabolism of terpenoids and polyketides

C5 isoprenoid biosynthesis, non-mevalonate pathway (module M00096, partly present):
(1) D-Glyceraldehyde 3-phosphate + Pyruvate <=> 1-Deoxy-D-xylulose 5-phosphate. Pyruvate + D-Glyceraldehyde 3-phosphate <=> 1-Deoxy-D-xylulose 5-phosphate + CO2 (R05636, EC 2.2.1.7). Catalysed by 1-deoxy-D-xylulose-5-phosphate synthase: E3E15_04100.
(2) 1-Deoxy-D-xylulose 5-phosphate => 2-C-Methyl-D-erythritol 4-phosphate. 2-C-Methyl-D-erythritol 4-phosphate + NADP+ <=> 1-Deoxy-D-xylulose 5-phosphate + NADPH + H+ (R05688, EC 1.1.1.267). Catalysed by 1-deoxy-D-xylulose-5-phosphate reductoisomerase: E3E15_01435.
(3) 2-C-Methyl-D-erythritol 4-phosphate => 4-(Cytidine 5'-diphospho)-2-C-methyl-D-erythritol. 2-C-Methyl-D-erythritol 4-phosphate + CTP <=> 4-(Cytidine 5'-diphospho)-2-C-methyl-D-erythritol + Diphosphate (R05633, EC 2.7.7.60). Catalysed by 2-C-methyl-D-erythritol 4-phosphate cytidylyltransferase: E3E15_05030.
(4) 4-(Cytidine 5'-diphospho)-2-C-methyl-D-erythritol => 2-Phospho-4-(cytidine 5'-diphospho)-2-C-methyl-D-erythritol. 4-(Cytidine 5'-diphospho)-2-C-methyl-D-erythritol + ATP <=> 2-Phospho-4-(cytidine 5'-diphospho)-2-C-methyl-D-erythritol + ADP (R05634, EC 2.7.1.148). Catalysed by 4-diphosphocytidyl-2-C-methyl-D-erythritol kinase: ispE (E3E15_00115).
(5) 2-Phospho-4-(cytidine 5'-diphospho)-2-C-methyl-D-erythritol => 2-C-Methyl-D-erythritol 2,4-cyclodiphosphate. 2-Phospho-4-(cytidine 5'-diphospho)-2-C-methyl-D-erythritol <=> 2-C-Methyl-D-erythritol 2,4-cyclodiphosphate + CMP (R05637, EC 4.6.1.12). Catalysed by 2-C-methyl-D-erythritol 2,4-cyclodiphosphate synthase: ispF (E3E15_04910).
(6) 2-C-Methyl-D-erythritol 2,4-cyclodiphosphate => 1-Hydroxy-2-methyl-2-butenyl 4-diphosphate. 2-C-Methyl-D-erythritol 2,4-cyclodiphosphate + 2 Reduced ferredoxin <=> 1-Hydroxy-2-methyl-2-butenyl 4-diphosphate + H2O + 2 Oxidized ferredoxin (R08689, EC 1.17.7.1). Catalysed by (E)-4-hydroxy-3-methylbut-2-enyl-diphosphate synthase: ispG (E3E15_03085). Alternatively: 1-Hydroxy-2-methyl-2-butenyl 4-diphosphate + H2O + Oxidized flavodoxin <=> 2-C-Methyl-D-erythritol 2,4-cyclodiphosphate + Reduced flavodoxin (R10859, EC 1.17.7.3). Catalysed by (E)-4-hydroxy-3-methylbut-2-enyl-diphosphate synthase: ispG.
(7) 1-Hydroxy-2-methyl-2-butenyl 4-diphosphate => Isopentenyl diphosphate. 1-Hydroxy-2-methyl-2-butenyl 4-diphosphate + 2 Reduced ferredoxin + 2 H+ <=> Isopentenyl diphosphate + 2 Oxidized ferredoxin + H2O (R05884, EC 1.17.7.4). Catalysed by 4-hydroxy-3-methylbut-2-en-1-yl diphosphate reductase: ispH (E3E15_01835).
(8) Isopentenyl diphosphate <=> Dimethylallyl diphosphate. Reaction R01123.

C10-C20 isoprenoid biosynthesis, bacteria (module M00364, partly present):
(1) Dimethylallyl diphosphate + Isopentenyl diphosphate => Geranyl diphosphate. Dimethylallyl diphosphate + Isopentenyl diphosphate <=> Diphosphate + Geranyl diphosphate (R01658, EC 2.5.1.1). Catalysed by farnesyl diphosphate synthase: E3E15_01495.
(2) Geranyl diphosphate + Isopentenyl diphosphate => trans,trans-Farnesyl diphosphate. Geranyl diphosphate + Isopentenyl diphosphate <=> Diphosphate + trans,trans-Farnesyl diphosphate (R02003, EC 2.5.1.10). Catalysed by farnesyl diphosphate synthase: E3E15_01495.
(3) trans,trans-Farnesyl diphosphate + Isopentenyl diphosphate => Geranylgeranyl diphosphate. Reaction R02061.

Further reactions:
* 1-Hydroxy-2-methyl-2-butenyl 4-diphosphate => Dimethylallyl diphosphate. Dimethylallyl diphosphate + 2 Oxidized ferredoxin + H2O <=> 1-Hydroxy-2-methyl-2-butenyl 4-diphosphate + 2 Reduced ferredoxin + 2 H+ (R08210, EC 1.17.7.4). Catalysed by 4-hydroxy-3-methylbut-2-en-1-yl diphosphate reductase: ispH.
* trans,trans-Farnesyl diphosphate => di-trans,poly-cis-Undecaprenyl diphosphate. trans,trans-Farnesyl diphosphate + 8 Isopentenyl diphosphate <=> di-trans,poly-cis-Undecaprenyl diphosphate + 8 Diphosphate (R06447, EC 2.5.1.31). Catalysed by undecaprenyl diphosphate synthase: uppS (E3E15_07005).
* trans,trans-Farnesyl diphosphate => all-trans-Octaprenyl diphosphate. trans,trans-Farnesyl diphosphate + 5 Isopentenyl diphosphate <=> all-trans-Octaprenyl diphosphate + 5 Diphosphate (R09248, EC 2.5.1.90). Catalysed by octaprenyl-diphosphate synthase: E3E15_02800.
